A KEGG organism pathway
Organism: Anaerostipes rhamnosivorans (Prokaryotes > Bacteria > Clostridia > Anaerostipes)
Projected from a reference pathway through KEGG orthologs, so not all of it need apply to this organism.

[Reactions]
* L-Glutamate => L-Glutamyl 5-phosphate. ATP + L-Glutamate <=> ADP + L-Glutamyl 5-phosphate (R00239, EC 2.7.2.11). Catalysed by glutamate 5-kinase: AR1Y2_1622.
* L-Glutamyl 5-phosphate => L-Glutamate 5-semialdehyde. L-Glutamate 5-semialdehyde + Orthophosphate + NADP+ <=> L-Glutamyl 5-phosphate + NADPH + H+ (R03313, EC 1.2.1.41). Catalysed by glutamate-5-semialdehyde dehydrogenase: AR1Y2_1624.

The pathway described above: Carbapenem biosynthesis - Anaerostipes rhamnosivorans
KEGG pathway arf00332
Class: Metabolism > Biosynthesis of other secondary metabolites
